Polypeptide chain elongation in Chryseobacterium geocarposphaerae

Class: Protein biosynthesis. Proteins placed by automatic annotation (unreviewed entries).

Other members. Genes: efp (CLV73_1802, A0A2M9CAA2)
